Fluorobenzoate degradation - Deinococcus sp. AJ005
KEGG pathway dein00364
Organism: Deinococcus sp. AJ005 (Prokaryotes > Bacteria > Deinococcota > Deinococcus)
The steps and any description are KEGG's general ones. This genome's genes are matched to them by orthology.
Class: Metabolism > Xenobiotics biodegradation and metabolism

## Reactions
* 5-Fluoromuconolactone => 2-Maleylacetate. 5-Fluoromuconolactone + H2O <=> 2-Maleylacetate + Hydrofluoric acid (R08120, EC 3.1.1.45). Catalysed by carboxymethylenebutenolidase: DAAJ005_04850, DAAJ005_16985, DAAJ005_16630.
* 4-Fluoromuconolactone => 2-Maleylacetate. 4-Fluoromuconolactone + H2O <=> 2-Maleylacetate + Hydrofluoric acid (R08121, EC 3.1.1.45). Catalysed by carboxymethylenebutenolidase: DAAJ005_04850, DAAJ005_16985, DAAJ005_16630.
